E2F2: predicted functional interactions
Reactome functional interaction network. Organism: Homo sapiens.

E2F2 has a predicted functional interaction (classifier score) with BRD2 (0.88), CCNF (0.94), E2F5 (0.94), FOXM1 (0.90), SPIB (0.91), UCHL5 (0.91).